MapMan bin: Protein biosynthesis > organelle machinery > mitochondrial ribosome > large ribosomal subunit proteome > component mtRPL6
Species: Oryza sativa ssp. indica
Database: MapMan bin assignment (PLAZA 5.0)
Identifier: 17.7.1.1.7
Parent bin: Protein biosynthesis > organelle machinery > mitochondrial ribosome > large ribosomal subunit proteome

Genes assigned to this bin (2):
- OsR498G0306966100.01
- OsR498G0816336200.01
